MapMan bin: Solute transport > carrier-mediated transport > MFS superfamily > SP family > monosaccharide transporter (STP)
Species: Oryza sativa ssp. japonica
Database: MapMan bin assignment (PLAZA 5.0)
Identifier: 24.2.2.1.6
Parent bin: Solute transport > carrier-mediated transport > MFS superfamily > SP family

Genes assigned to this bin (27):
LOC107276138, LOC4326342, LOC4326343, LOC4328379, LOC4329741, LOC4329742, LOC4329743, LOC4331286, LOC4332079, LOC4333366, LOC4336011, LOC4336012, LOC4336013, LOC4336015, LOC4336017, LOC4340073, LOC4342198, LOC4342334, LOC4342689, LOC4343590, LOC4344808, LOC4346567, LOC4346714, LOC4347061, LOC4349384,
LOC4350836, Os07g0131250
